A KEGG organism pathway
Organism: Acaryochloris sp. 'Moss Beach' (Prokaryotes > Bacteria > Cyanobacteriota > Acaryochloris)
Projected from a reference pathway through KEGG orthologs, so not all of it need apply to this organism.

[Reaction sequence 1]
1) Chorismate => Anthranilate. Chorismate + Ammonia <=> Anthranilate + Pyruvate + H2O (R00985, EC 4.1.3.27). Catalysed by anthranilate synthase component I: trpE (HRE53_20815); anthranilate synthase component II: HRE53_05285. Alternatively: Chorismate + L-Glutamine <=> Anthranilate + Pyruvate + L-Glutamate (R00986, EC 4.1.3.27). Catalysed by anthranilate synthase component I: trpE; anthranilate synthase component II: HRE53_05285.
2) Anthranilate <=> N-(5-Phospho-D-ribosyl)anthranilate. N-(5-Phospho-D-ribosyl)anthranilate + Diphosphate <=> Anthranilate + 5-Phospho-alpha-D-ribose 1-diphosphate (R01073, EC 2.4.2.18). Catalysed by anthranilate phosphoribosyltransferase: trpD (HRE53_11705).
3) N-(5-Phospho-D-ribosyl)anthranilate <=> 1-(2-Carboxyphenylamino)-1-deoxy-D-ribulose 5-phosphate (R03509, EC 5.3.1.24). Catalysed by phosphoribosylanthranilate isomerase: HRE53_06105.
4) 1-(2-Carboxyphenylamino)-1-deoxy-D-ribulose 5-phosphate <=> Indoleglycerol phosphate. 1-(2-Carboxyphenylamino)-1-deoxy-D-ribulose 5-phosphate <=> Indoleglycerol phosphate + CO2 + H2O (R03508, EC 4.1.1.48). Catalysed by indole-3-glycerol phosphate synthase: trpC (HRE53_18190).
5) Indoleglycerol phosphate <=> L-Tryptophan. L-Serine + Indoleglycerol phosphate <=> L-Tryptophan + D-Glyceraldehyde 3-phosphate + H2O (R02722, EC 4.2.1.20). Catalysed by tryptophan synthase alpha chain: trpA (HRE53_04895); tryptophan synthase beta chain: trpB (HRE53_19990).

[Reaction sequence 2 (genes listed for only part of it)]
1) Phosphoenolpyruvate + D-Erythrose 4-phosphate => 2-Dehydro-3-deoxy-D-arabino-heptonate 7-phosphate. Phosphoenolpyruvate + D-Erythrose 4-phosphate + H2O <=> 2-Dehydro-3-deoxy-D-arabino-heptonate 7-phosphate + Orthophosphate (R01826, EC 2.5.1.54). Catalysed by 3-deoxy-7-phosphoheptulonate synthase: HRE53_05090; 3-deoxy-7-phosphoheptulonate synthase: aroF (HRE53_22565).
2) 2-Dehydro-3-deoxy-D-arabino-heptonate 7-phosphate => 3-Dehydroquinate. 2-Dehydro-3-deoxy-D-arabino-heptonate 7-phosphate <=> 3-Dehydroquinate + Orthophosphate (R03083, EC 4.2.3.4). Catalysed by 3-dehydroquinate synthase: HRE53_22945.
3) 3-Dehydroquinate <=> 3-Dehydroshikimate. 3-Dehydroquinate <=> 3-Dehydroshikimate + H2O (R03084, EC 4.2.1.10). Catalysed by 3-dehydroquinate dehydratase II: aroQ (HRE53_07515).
4) 3-Dehydroshikimate <=> Shikimate. Reaction R02413. No gene is listed for this step.
5) Shikimate => Shikimate 3-phosphate. ATP + Shikimate <=> ADP + Shikimate 3-phosphate (R02412, EC 2.7.1.71). Catalysed by shikimate kinase: HRE53_19175.
6) Shikimate 3-phosphate <=> 5-O-(1-Carboxyvinyl)-3-phosphoshikimate. Phosphoenolpyruvate + Shikimate 3-phosphate <=> Orthophosphate + 5-O-(1-Carboxyvinyl)-3-phosphoshikimate (R03460, EC 2.5.1.19). Catalysed by 3-phosphoshikimate 1-carboxyvinyltransferase: aroA (HRE53_09210).
7) 5-O-(1-Carboxyvinyl)-3-phosphoshikimate => Chorismate. 5-O-(1-Carboxyvinyl)-3-phosphoshikimate <=> Chorismate + Orthophosphate (R01714, EC 4.2.3.5). Catalysed by chorismate synthase: aroC (HRE53_04180).

[Reaction sequence 3]
1) Chorismate <=> Prephenate (R01715, EC 5.4.99.5). Catalysed by chorismate mutase: aroH (HRE53_00075).
2) Prephenate => Phenylpyruvate. Prephenate <=> Phenylpyruvate + H2O + CO2 (R01373, EC 4.2.1.51). Catalysed by prephenate dehydratase: pheA (HRE53_07035).
3) Phenylpyruvate <=> L-Phenylalanine. L-Phenylalanine + 2-Oxoglutarate <=> Phenylpyruvate + L-Glutamate (R00694, EC 2.6.1.1, 2.6.1.9). Catalysed by aspartate aminotransferase: HRE53_10200; histidinol-phosphate aminotransferase: hisC (HRE53_24670).

[Further reactions]
  3-(4-Hydroxyphenyl)pyruvate <=> L-Tyrosine. L-Tyrosine + 2-Oxoglutarate <=> 3-(4-Hydroxyphenyl)pyruvate + L-Glutamate (R00734, EC 2.6.1.1, 2.6.1.9). Catalysed by aspartate aminotransferase: HRE53_10200; histidinol-phosphate aminotransferase: hisC.
  L-Arogenate => L-Tyrosine. L-Arogenate + NADP+ <=> L-Tyrosine + CO2 + NADPH + H+ (R00733, EC 1.3.1.78). Catalysed by arogenate dehydrogenase (NADP+): HRE53_11755.
  L-Arogenate => L-Phenylalanine. L-Arogenate <=> L-Phenylalanine + H2O + CO2 (R00691, EC 4.2.1.51). Catalysed by prephenate dehydratase: pheA.
  Indoleglycerol phosphate <=> Indole. Indoleglycerol phosphate <=> Indole + D-Glyceraldehyde 3-phosphate (R02340, EC 4.2.1.20). Catalysed by tryptophan synthase alpha chain: trpA; tryptophan synthase beta chain: trpB.
  Indole => L-Tryptophan. L-Serine + Indole <=> L-Tryptophan + H2O (R00674, EC 4.2.1.20). Catalysed by tryptophan synthase alpha chain: trpA; tryptophan synthase beta chain: trpB.

The pathway described above: Phenylalanine, tyrosine and tryptophan biosynthesis - Acaryochloris sp. 'Moss Beach'
KEGG pathway acam00400
Class: Metabolism > Amino acid metabolism

[Modules complete in this genome]
  Tryptophan biosynthesis, chorismate => tryptophan (M00023)
